2763658.3 (emmamglass/ProbioticsAndWomensHealth): Pantothenate and CoA biosynthesis
Organism: Ligaoa zhengdingensis
11 reactions and 9 genes.
The model file names no subsystems; reactions are grouped by the subsystem or pathway that their identifiers have in BiGG, VMH, KEGG or MetaCyc, so a group may be only a fragment of its pathway.
Gene identifiers with a prefix, such as rus:RBI_II00332, appear to be sequence matches in KEGG and can belong to other species.

reaction | equation | compartment | EC | gene rule | PMID
rxn06023_c: CoA:apo-[acyl-carrier-protein] pantetheinephosphotransferase | CoA + apo-ACP <=> Adenosine 3-5-bisphosphate + ACP | cytosol | 2.7.8.-, 2.7.8.7 | rus:RBI_II00332 | -
rxn02128_c: ATP:pantothenate 4'-phosphotransferase | Pantetheine + ATP <=> Phosphopantetheine + ADP + H+ | cytosol | 2.7.1.33, 2.7.1.34 | csh:Closa_2346 | -
rxn32643_c: Pantetheine-Phosphate Adenylyltransferase | ATP + Phosphopantetheine => Dephospho-CoA + PPi | cytosol | 2.7.7.3 | rch:RUM_19250 | -
rxn02176_c: Dephospho-CoA nucleotidohydrolase | H2O + Dephospho-CoA <=> AMP + 2 H+ + Phosphopantetheine | cytosol | 3.6.1.9 | pagg:AL522_19405 | -
rxn33067_c: Dephospho-Coa Kinase | ATP + Dephospho-CoA => ADP + CoA + H+ | cytosol | 2.7.1.24 | eha:Ethha_2718 | -
rxn03047_c: ATP:pantothenate 4'-phosphotransferase | N-Pantothenoylcysteine + ATP <=> ADP + H+ + (R)-4'-Phosphopantothenoyl-L-cysteine | cytosol | 2.7.1.33 | csh:Closa_2346 | -
rxn02341_c: N-[(R)-4'-Phosphopantothenoyl]-L-cysteine carboxy-lyase | (R)-4'-Phosphopantothenoyl-L-cysteine + H+ => CO2 + Phosphopantetheine | cytosol | 4.1.1.36 | ssm:Spirs_1719 | -
rxn33164_c: Acetolactate Synthase | 2 Pyruvate + H+ => ALCTT + CO2 | cytosol | 2.2.1.6 | cth:Cthe_2517 or eha:Ethha_0181 or sna:Snas_4355 | -
R03018_c: ATP:pantothenate 4-phosphotransferase | PAN [extracellular] + H2O [cytosol] + ATP [cytosol] => ADP [cytosol] + Phosphate [cytosol] + H+ [cytosol] + PAN [cytosol] | several | - | - | -
rxn12510_c: ATP:pantothenate 4'-phosphotransferase | PAN + ATP <=> ADP + H+ + 4-phosphopantothenate | cytosol | 2.7.1.33 | csh:Closa_2346 | -
rxn09177_c: (R)-4'-Phosphopantothenate:L-Cysteine Ligase | 4-phosphopantothenate + CTP + L-Cysteine => CMP + PPi + 2 H+ + (R)-4'-Phosphopantothenoyl-L-cysteine | cytosol | 6.3.2.5 | ssm:Spirs_1719 | -

Genes: rus:RBI_II00332, ssm:Spirs_1719, csh:Closa_2346, rch:RUM_19250, pagg:AL522_19405, cth:Cthe_2517, eha:Ethha_0181, sna:Snas_4355, eha:Ethha_2718